Lysine biosynthesis in Ogataea polymorpha
Subsystem of HOMOLOGY (hanpo-GEM), a genome-scale metabolic model of Ogataea polymorpha. It holds 15 reactions and 15 genes.

1. aspartate kinase (r_0215), EC 2.7.2.4
   ATP + L-aspartate → 4-phospho-L-aspartate + ADP  (cytoplasm)
   Genes: Hanpo2_76258
   Note: Included by getModelFromHomology

2. aspartate-semialdehyde dehydrogenase (r_0219), EC 1.2.1.11
   4-phospho-L-aspartate + H+ + NADPH → L-aspartate 4-semialdehyde + NADP(+) + phosphate  (cytoplasm)
   Genes: Hanpo2_17263
   Note: Included by getModelFromHomology

3. homoserine dehydrogenase (NADH) (r_0546), EC 1.1.1.3
   H+ + L-aspartate 4-semialdehyde + NADH → L-homoserine + NAD  (cytoplasm)
   Genes: Hanpo2_15378
   Note: Included by getModelFromHomology

4. homoserine dehydrogenase (NADP) (r_0547), EC 1.1.1.3
   H+ + L-aspartate 4-semialdehyde + NADPH → L-homoserine + NADP(+)  (cytoplasm)
   Genes: Hanpo2_15378
   Note: Included by getModelFromHomology

5. homocitrate synthase (r_0543), EC 2.3.3.14
   2-oxoglutarate + acetyl-CoA + H2O → CoA + H+ + homocitrate  (nucleus)
   Genes: Hanpo2_17183 or Hanpo2_84565 or Hanpo2_17183 or Hanpo2_84565
   Note: Included by getModelFromHomology

6. homocitrate synthase (r_1838), EC 2.3.3.14
   2-oxoglutarate + acetyl-CoA + H2O → CoA + H+ + homocitrate  (mitochondrion)
   Genes: Hanpo2_17183 or Hanpo2_84565 or Hanpo2_17183 or Hanpo2_84565
   Note: Included by getModelFromHomology

7. 2-methylcitrate dehydratase (r_0027), EC 4.2.1.36
   homocitrate ⇌ but-1-ene-1,2,4-tricarboxylic acid + H2O  (mitochondrion)
   Genes: Hanpo2_91171
   Note: Included by getModelFromHomology

8. homoacontinate hydratase (r_0542), EC 4.2.1.36
   but-1-ene-1,2,4-tricarboxylic acid + H2O ⇌ homoisocitrate  (mitochondrion)
   Genes: Hanpo2_17490 or Hanpo2_86856 or Hanpo2_91171
   Note: Included by getModelFromHomology

9. homoisocitrate dehydrogenase (r_0545), EC 1.1.1.87
   homoisocitrate + NAD → 2-oxoadipic acid + CO2 + H+ + NADH  (mitochondrion)
   Genes: Hanpo2_95351
   Note: Included by getModelFromHomology

10. 2-aminoadipate transaminase (r_0018), EC 2.6.1.39, 2.6.1.57, 2.6.1.7
   2-oxoadipic acid + L-glutamate ⇌ 2-oxoglutarate + L-2-aminoadipate  (cytoplasm)
   Genes: Hanpo2_15646 or Hanpo2_81781 or Hanpo2_98096 or Hanpo2_100208
   Note: Included by getModelFromHomology

11. phenylalanine transaminase (r_0851), EC 2.6.1.39, 2.6.1.57
   2-oxoglutarate + L-phenylalanine ⇌ keto-phenylpyruvate + L-glutamate  (cytoplasm)
   Genes: Hanpo2_98096
   Note: Included by getModelFromHomology

12. saccharopine dehydrogenase (NADP, L-glutamate forming) (r_0989), EC 1.5.1.10
   H+ + L-allysine + L-glutamate + NADPH → H2O + L-saccharopine + NADP(+)  (cytoplasm)
   Genes: Hanpo2_77849
   Note: Included by getModelFromHomology

13. saccharopine dehydrogenase (NAD, L-lysine forming) (r_0988), EC 1.5.1.7
   H2O + L-saccharopine + NAD → 2-oxoglutarate + H+ + L-lysine + NADH  (cytoplasm)
   Genes: Hanpo2_103592
   Note: Included by getModelFromHomology

14. tryptophan transaminase (r_1056), EC 2.6.1.39, 2.6.1.57
   2-oxoglutarate + L-tryptophan → indole-3-pyruvate + L-glutamate  (cytoplasm)
   Genes: Hanpo2_98096
   Note: Included by getModelFromHomology

15. tyrosine transaminase (r_1063), EC 2.6.1.39, 2.6.1.57
   3-(4-hydroxyphenyl)pyruvate + L-glutamate ⇌ 2-oxoglutarate + L-tyrosine  (cytoplasm)
   Genes: Hanpo2_98096
   Note: Included by getModelFromHomology

Genes: Hanpo2_15646, Hanpo2_81781, Hanpo2_98096, Hanpo2_100208, Hanpo2_91171, Hanpo2_76258, Hanpo2_17263, Hanpo2_17490, Hanpo2_86856, Hanpo2_17183, Hanpo2_84565, Hanpo2_95351, Hanpo2_15378, Hanpo2_103592, Hanpo2_77849